Organism: Punica granatum
Source: MapMan bin assignment (PLAZA 5.0)

Methylation (9):
PGR031G3648, PGR042G2966, PGR044G0126, PGR044G1203, PGR044G2092, PGR102G2909, PGR119G1634, PGR119G2169, PGR142G2863

Pseudouridylation (6):
PGR031G0633, PGR042G2871, PGR042G3101, PGR142G1491, PGR142G3112, PGR142G3823

MapMan bin: Protein biosynthesis > ribosome biogenesis > rRNA biosynthesis > post-transcriptional rRNA modification
Identifier: 17.1.1.2
Parent bin: Protein biosynthesis > ribosome biogenesis > rRNA biosynthesis
Child terms with annotated genes: Protein biosynthesis > ribosome biogenesis > rRNA biosynthesis > post-transcriptional rRNA modification > methylation (9); Protein biosynthesis > ribosome biogenesis > rRNA biosynthesis > post-transcriptional rRNA modification > pseudouridylation (6)
